# Cytoskeleton organisation > actin and tubulin folding > post-CCT Tubulin folding pathway > TFC tubulin folding cofactors > cofactor (TFC-A)

Organism: Brassica napus
Source: MapMan bin assignment (PLAZA 5.0)

Genes assigned to this bin (4):
C04p20100, A05p15020, A03p17010, C03p20070

Identifier: 20.3.3.1.1
Parent bin: Cytoskeleton organisation > actin and tubulin folding > post-CCT Tubulin folding pathway > TFC tubulin folding cofactors
